L-phenylalanine degradation in Permianibacter aggregans

Class: Amino-acid degradation. Proteins placed by automatic annotation (unreviewed entries).

Sub-pathway: acetoacetate and fumarate from L-phenylalanine
Step 1 of 6: phenylalanine 4-monooxygenase (EC 1.14.16.1). Genes: EV696_11293 (A0A4R6UJ33)
  (6R)-L-erythro-5,6,7,8-tetrahydrobiopterin + L-phenylalanine + O2 = (4aS,6R)-4a-hydroxy-L-erythro-5,6,7,8-tetrahydrobiopterin + L-tyrosine [RHEA:20273]
